Gut microbiome atlas model msp_1215: Glutathione metabolism
Organism: unclassified Porphyromonas (metagenomic species pangenome msp_1215)
5 reactions.
The model file names no subsystems; reactions are grouped by the subsystem or pathway that their identifiers have in BiGG, VMH, KEGG or MetaCyc, so a group may be only a fragment of its pathway.

1. Glutathione:hydrogen-peroxide oxidoreductase, EC 1.11.1.9
   H2O2 + 2 GSH => 2 H2O + Oxidized glutathione  (cytosol)

2. glutathione hydralase (periplasmic), EC 2.3.2.2, 3.4.11.4
   H2O + GSH <=> L-Glutamate + Cys-Gly  (cytosol)

3. membrane alanyl aminopeptidase, EC 3.4.11.2, 3.4.11.1, 3.4.11.23, 3.4.13.3
   H2O + Cys-Gly <=> Glycine + L-Cysteine  (cytosol)

4. 2'-deoxyribonucleoside-diphosphate:tryparedoxin-disulfide, EC 1.17.4.1
   H2O + 2'-Deoxyribonucleoside diphosphate + Tryparedoxin disulfide => 2 H+ + Ribonucleoside diphosphate + Tryparedoxin  (cytosol)

5. 2'-deoxyribonucleoside-diphosphate:trypanothione-disulfide, EC 1.17.4.1
   TSH + Ribonucleoside diphosphate => H2O + TSST + 2'-Deoxyribonucleoside diphosphate  (cytosol)